Inorganic Ion Transport and Metabolism in Sphingomonas echinoides ATCC 14820
Subsystem of EMBL GEMs Sphingomonas echinoides ATCC 14820, a genome-scale metabolic model of Sphingomonas echinoides ATCC 14820. It holds 39 reactions and 25 genes.
The model file names no subsystems; reactions are grouped by the subsystem or pathway that their identifiers have in BiGG, VMH, KEGG or MetaCyc, so a group may be only a fragment of its pathway.

- Arsenate + 2 Reduced glutathione => Arsenite + Oxidized glutathione + H2O in the cytosol. Arsenate reductase (EC 1.20.4.1), no gene assigned.
- H+ [cytosol] + 2 Chloride [periplasm] => 2 Chloride [cytosol] + H+ [periplasm]. Chloride transport out via proton antiport (2:1) (periplasm), no gene assigned.
- ATP [cytosol] + Co2+ [cytosol] + H2O [cytosol] => ADP [cytosol] + H+ [cytosol] + Phosphate [cytosol] + Co2+ [periplasm]. Cobalt (Co+2) ABC transporter (periplasm), encoded by WP_010405585.1.
- Co2+ [cytosol] + H+ [periplasm] => H+ [cytosol] + Co2+ [periplasm]. Cobalt (Co+2) transport out via proton antiport (periplasm), encoded by WP_010404721.1 or WP_010404855.1.
- 4 Cu+ + 4 H+ + O2 => 4 Cu2+ + 2 H2O in the periplasm. Cuprous Oxidase (Cu+1) (EC 1.16.3), encoded by WP_010405588.1 or WP_029622637.1.
- ATP [cytosol] + Cu2+ [cytosol] + H2O [cytosol] => ADP [cytosol] + H+ [cytosol] + Phosphate [cytosol] + Cu2+ [periplasm]. Copper (Cu+2) ABC transporter (periplasm) (EC 3.6.3.4), encoded by WP_083834165.1.
- Reduced FMN + Isethionic acid + O2 => FMN + Glycolaldehyde + H+ + H2O + Sulfite in the cytosol. FMNH2-dependent monooxygenase (EC 1.14.14.5), encoded by WP_010405156.1.
- Reduced FMN + Methanesulfonate + O2 => Formaldehyde + FMN + H+ + H2O + Sulfite in the cytosol. FMNH2-dependent monooxygenase (methanesulfonate) (EC 1.14.14.5), encoded by WP_010405156.1.
- Ethanesulfonate + Reduced FMN + O2 => Acetaldehyde + FMN + H+ + H2O + Sulfite in the cytosol. FMNH2-dependent monooxygenase (ethanesulfonate), encoded by WP_010405156.1.
- Butanesulfonate + Reduced FMN + O2 => Butanal + FMN + H+ + H2O + Sulfite in the cytosol. FMNH2-dependent monooxygenase (butanesulfonate) (EC 1.14.14.5), encoded by WP_010405156.1.
- Reduced FMN + O2 + Sulfoacetate => FMN + Glyoxylate + H+ + H2O + Sulfite in the cytosol. FMNH2-dependent monooxygenase (sulfoacetate), encoded by WP_010405156.1.
- ATP [cytosol] + H2O [cytosol] + Fe(III)dicitrate [periplasm] => ADP [cytosol] + 2 Citrate [cytosol] + Fe3+ [cytosol] + H+ [cytosol] + Phosphate [cytosol]. Iron transport from ferric-dicitrate via ABC system (periplasm), no gene assigned.
- ATP [cytosol] + H2O [cytosol] + Fe-enterobactin [periplasm] => ADP [cytosol] + Fe-enterobactin [cytosol] + H+ [cytosol] + Phosphate [cytosol]. Fe-enterobactin transport via ABC system (periplasm) (EC 3.6.3.34), no gene assigned.
- FADH2 + 2 Fe-enterobactin => 2 Enterochelin + FAD + 2 Fe2+ + 2 H+ in the cytosol. Fe-enterobactin reduction (Fe(III)-unloading), no gene assigned.
- Fe2+ [cytosol] + H+ [periplasm] => H+ [cytosol] + Fe2+ [periplasm]. Iron (Fe+2) transport out via proton antiport (periplasm), encoded by WP_010404855.1.
- ATP [cytosol] + H2O [cytosol] + Fe2+ [periplasm] => ADP [cytosol] + Fe2+ [cytosol] + H+ [cytosol] + Phosphate [cytosol]. Iron (II) transport via ABC system (periplasm), encoded by WP_010403913.1.
- 4 Fe2+ + 4 H+ + O2 => 4 Fe3+ + 2 H2O in the periplasm. Ferroxidase (EC 1.16.3.1), encoded by WP_010405588.1 or WP_029622637.1.
- Enterochelin [periplasm] + H+ [periplasm] => H+ [cytosol] + Enterochelin [extracellular space]. Enterochelin transport (secretion periplasm), encoded by WP_010403430.1.
- ATP [cytosol] + H2O [cytosol] + Magnesium [periplasm] => ADP [cytosol] + H+ [cytosol] + Magnesium [cytosol] + Phosphate [cytosol]. Magnesium (Mg+2) ABC transporter (ubtake, periplasm) (EC 3.6.3.2), encoded by WP_010402875.1 or WP_010408013.1 or WP_010408017.1.
- Mn2+ [cytosol] + H+ [periplasm] => H+ [cytosol] + Mn2+ [periplasm]. Manganese (Mn+2) transport out via proton antiport (periplasm), encoded by WP_010404721.1 or WP_010404855.1.
- ATP [cytosol] + H2O [cytosol] + Molybdate [periplasm] => ADP [cytosol] + H+ [cytosol] + Molybdate [cytosol] + Phosphate [cytosol]. Molybdate transport via ABC system (periplasm) (EC 3.6.3.29), encoded by WP_010407623.1 and WP_010407624.1 and WP_010407626.1.
- Sodium [cytosol] + 2 H+ [periplasm] => 2 H+ [cytosol] + Sodium [periplasm]. Sodium proton antiporter (H:NA is 2) (periplasm), encoded by WP_010405841.1.
- Sodium [cytosol] + H+ [periplasm] => H+ [cytosol] + Sodium [periplasm]. Sodium transport out via proton antiport (cytoplasm to periplasm), encoded by WP_010406445.1 or WP_010408419.1.
- Ammonium [periplasm] <=> Ammonium [cytosol]. Ammonia reversible transport (periplasm), encoded by WP_010405889.1 (can also be spontaneous).
- O2 [periplasm] <=> O2 [cytosol]. O2 transport via diffusion (periplasm), spontaneous (no gene).
- H+ [periplasm] + Phosphate [periplasm] <=> H+ [cytosol] + Phosphate [cytosol]. Phosphate reversible transport via symport (periplasm), encoded by WP_010408239.1.
- ATP [cytosol] + H2O [cytosol] + Salmochelin-S4-Fe-III [periplasm] => ADP [cytosol] + H+ [cytosol] + Phosphate [cytosol] + Salmochelin-S4-Fe-III [cytosol]. Salmochelin S4 Fe III transport via ABC system periplasm, no gene assigned.
- FADH2 + 2 Salmochelin-S4-Fe-III => FAD + 2 Fe2+ + 2 H+ + 2 Salmochelin-S4 in the cytosol. Salmochelin S4 Fe III reduction Fe III unloading, no gene assigned.
- H+ [periplasm] + Salmochelin-S4 [periplasm] => H+ [cytosol] + Salmochelin-S4 [extracellular space]. Salmochelin S4 transport secretion periplasm, no gene assigned.
- ATP [cytosol] + H2O [cytosol] + Sulfate [periplasm] => ADP [cytosol] + H+ [cytosol] + Phosphate [cytosol] + Sulfate [cytosol]. Sulfate transport via ABC system (periplasm) (EC 3.6.3.25), encoded by WP_010407623.1 and WP_010407624.1 and WP_010407626.1.
- Zinc [cytosol] + H+ [periplasm] => H+ [cytosol] + Zinc [periplasm]. Zinc (Zn+2) transport out via proton antiport (periplasm), encoded by WP_010404721.1 or WP_010404855.1.
- Cadmium [cytosol] + H+ [periplasm] => H+ [cytosol] + Cadmium [periplasm]. Cadmium (Cd+2) transport out via proton antiport (periplasm), encoded by WP_010404721.1 or WP_010404855.1.
- Cadmium [periplasm] => Cadmium [cytosol]. Cadmium (+2) transport in via permease (no H+), no gene assigned.
- H+ [periplasm] + Potassium [periplasm] => H+ [cytosol] + Potassium [cytosol]. Potassium transport in via proton symport (periplasm), encoded by WP_086010578.1.
- Potassium [cytosol] + H+ [periplasm] => H+ [cytosol] + Potassium [periplasm]. Potassium transport out via proton antiport (periplasm), encoded by WP_010402579.1 or WP_010403144.1 or WP_010403458.1 or WP_010408419.1.
- Nickel [cytosol] + H+ [periplasm] => H+ [cytosol] + Nickel [periplasm]. Nickle (Ni+2) transport out via proton antiport (periplasm), encoded by WP_010404721.1 or WP_010404855.1.
- ATP [cytosol] + H2O [cytosol] + Nickel [periplasm] => ADP [cytosol] + H+ [cytosol] + Nickel [cytosol] + Phosphate [cytosol]. Nickel transport via ABC system (uptake, periplasm) (EC 3.6.3.24), encoded by WP_010408017.1.
- H+ [periplasm] + Nitrite [periplasm] <=> H+ [cytosol] + Nitrite [cytosol]. Nitrite transport in via proton symport, reversible (periplasm), encoded by WP_010402675.1.
- Nitrite [cytosol] + Nitrate [periplasm] => Nitrate [cytosol] + Nitrite [periplasm]. Nitrate transport in via nitrite antiport (periplasm), no gene assigned.

Genes: WP_010404721.1, WP_010404855.1, WP_010405585.1, WP_010405588.1, WP_029622637.1, WP_083834165.1, WP_010405156.1, WP_010403913.1, WP_010403430.1, WP_086010578.1, WP_010402579.1, WP_010403144.1, WP_010403458.1, WP_010408419.1, WP_010402875.1, WP_010408013.1, WP_010408017.1, WP_010407623.1, WP_010407624.1, WP_010407626.1, WP_010405841.1, WP_010406445.1, WP_010405889.1, WP_010402675.1, WP_010408239.1